RNA polymerase - Nitrosopumilus piranensis
KEGG pathway nid03020
Organism: Nitrosopumilus piranensis (Prokaryotes > Archaea > Nitrososphaerota > Nitrosopumilus)
Genes are placed on KEGG's reference pathway by orthology. The organism may not use every step.
Only part of this genome's gene assignments is listed here.
Class: Genetic Information Processing > Transcription

Genes
* NPIRD3C_0752: DNA-directed RNA polymerase [K03041; EC 2.7.7.6]
* NPIRD3C_1934: RNA polymerase insert [K03047; EC 2.7.7.6]
* rpoE (NPIRD3C_0876): DNA-directed RNA polymerase subunit E' [K03049; EC 2.7.7.6]
* rpoH (NPIRD3C_0750): DNA-directed RNA polymerase subunit H [K03053; EC 2.7.7.6]
* rpoN (NPIRD3C_0720): DNA-directed RNA polymerase subunit N [K03058; EC 2.7.7.6]
* NPIRD3C_1124: RNA polymerase Rbp10 [K03059; EC 2.7.7.6]
* rpoB (NPIRD3C_0751): DNA-directed RNA polymerase subunit B [K13798; EC 2.7.7.6]
